Organism: Neokomagataea tanensis. Proteins placed by automatic annotation (unreviewed entries).

Sub-pathway: 5-aminolevulinate from glycine
Step 1 of 1: 5-aminolevulinate synthase (EC 2.3.1.37). Genes: hemA (D5366_02740, A0A4Y6V744)
  succinyl-CoA + glycine + H(+) = 5-aminolevulinate + CO2 + CoA [RHEA:12921]

Sub-pathway: coproporphyrinogen-III from 5-aminolevulinate
Step 1 of 4: porphobilinogen synthase (EC 4.2.1.24). Genes: hemB (D5366_10865, A0A4Y6VB88)
  2 5-aminolevulinate = porphobilinogen + 2 H2O + H(+) [RHEA:24064]
Step 2 of 4: hydroxymethylbilane synthase (EC 2.5.1.61). Genes: hemC (D5366_07990, A0A4Y6V532)
  4 porphobilinogen + H2O = hydroxymethylbilane + 4 NH4(+) [RHEA:13185]
Step 4 of 4: uroporphyrinogen decarboxylase (EC 4.1.1.37). Genes: hemE (D5366_04895, A0A4Y6V3J2)
  uroporphyrinogen III + 4 H(+) = coproporphyrinogen III + 4 CO2 [RHEA:19865]

Sub-pathway: protoporphyrinogen-IX from coproporphyrinogen-III (O2 route)
Step 1 of 1: coproporphyrinogen oxidase (EC 1.3.3.3). Genes: hemF (D5366_08035, A0A4Y6V9J5)
  coproporphyrinogen III + O2 + 2 H(+) = protoporphyrinogen IX + 2 CO2 + 2 H2O [RHEA:18257]

Sub-pathway: protoporphyrin-IX from protoporphyrinogen-IX
Step 1 of 1. Genes: hemJ (D5366_04885, A0A4Y6V7L1)
  protoporphyrinogen IX + 3 A = protoporphyrin IX + 3 AH2 [RHEA:62000]

Pathway: protoporphyrin-IX biosynthesis (porphyrin-containing compound metabolism) in Neokomagataea tanensis.
